Organism: Basfia succiniciproducens JF4016, genome GCF_011455875.1 (Gammaproteobacteria); 21 of 21 orthologous groups of one pathway present.

- RpsA, Ribosomal protein S1 (COG0539): A4G13_RS04865 (WP_011200649.1, 549 aa)
- RpsB, Ribosomal protein S2 (COG0052): A4G13_RS06980 (WP_090656215.1, 242 aa)
- RpsC, Ribosomal protein S3 (COG0092): A4G13_RS07380 (WP_011201199.1, 235 aa)
- RpsD, Ribosomal protein S4 or related protein (COG0522): A4G13_RS07290 (WP_011201182.1, 206 aa)
- RpsE, Ribosomal protein S5 (COG0098): A4G13_RS07325 (WP_011201189.1, 166 aa)
- RpsF, Ribosomal protein S6 (COG0360): A4G13_RS00220 (WP_011199651.1, 125 aa)
- RpsG, Ribosomal protein S7 (COG0049): A4G13_RS09405 (WP_011199346.1, 156 aa)
- RpsH, Ribosomal protein S8 (COG0096): A4G13_RS07340 (WP_011201192.1, 130 aa)
- RpsI, Ribosomal protein S9 (COG0103): A4G13_RS04045 (WP_011200456.1, 131 aa)
- RpsJ, Ribosomal protein S10 (COG0051): A4G13_RS07415 (WP_001181005.1, 103 aa)
- RpsK, Ribosomal protein S11 (COG0100): A4G13_RS07295 (WP_011201183.1, 129 aa)
- RpsL, Ribosomal protein S12 (COG0048): A4G13_RS09400 (WP_005543325.1, 124 aa)
- RpsM, Ribosomal protein S13 (COG0099): A4G13_RS07300 (WP_011201184.1, 118 aa)
- RpsN, Ribosomal protein S14 (COG0199): A4G13_RS07345 (WP_090655548.1, 101 aa)
- RpsO, Ribosomal protein S15P/S13E (COG0184): A4G13_RS01315 (WP_011199878.1, 89 aa)
- RpsP, Ribosomal protein S16 (COG0228): A4G13_RS00090 (WP_011199622.1, 82 aa)
- RpsQ, Ribosomal protein S17 (COG0186): A4G13_RS07365 (WP_005759643.1, 85 aa)
- RpsR, Ribosomal protein S18 (COG0238): A4G13_RS00230 (WP_005759927.1, 75 aa)
- RpsS, Ribosomal protein S19 (COG0185): A4G13_RS07390 (WP_005539416.1, 91 aa)
- RpsT, Ribosomal protein S20 (COG0268): A4G13_RS06115 (WP_011200922.1, 87 aa)
- RpsU, Ribosomal protein S21 (COG0828): A4G13_RS06150 (WP_005717672.1, 71 aa)

Pathway or system: Ribosome 30S subunit.
